Solute transport > carrier-mediated transport > APC superfamily > SulP family
Arabidopsis thaliana, MapMan bin assignment (Mercator4 X4, Ensembl Plants 39)

Identifier: 24.2.3.1
Parent bin: Solute transport > carrier-mediated transport > APC superfamily
Child terms with annotated genes: Solute transport > carrier-mediated transport > APC superfamily > SulP family > sulfate transporter (SULTR-type) (9); Solute transport > carrier-mediated transport > APC superfamily > SulP family > molybdate transporter (MOT-type) (2)

Solute transport > carrier-mediated transport > APC superfamily > SulP family > sulfate transporter (SULTR-type) (9):
AST91 SULTR1;1 SULTR1;2 SULTR1;3 SULTR2;1 SULTR3;1 SULTR3;2 SULTR3;5 SULTR4;2

Solute transport > carrier-mediated transport > APC superfamily > SulP family > molybdate transporter (MOT-type) (2):
- MOT1 (molybdate transporter 1)
- MOT2 (sulfate transmembrane transporter)
